A KEGG organism pathway
Organism: Bartonella harrusi (Prokaryotes > Bacteria > Alphaproteobacteria > Bartonella)
The steps and any description are KEGG's general ones. This genome's genes are matched to them by orthology.
Only part of this genome's gene assignments is listed here.

Genes
  mraY (NMK50_06640): phospho-N-acetylmuramoyl-pentapeptide-transferase [K01000; EC 2.7.8.13]
  alr (NMK50_07310): alanine racemase [K01775; EC 5.1.1.1]
  murG (NMK50_06625): UDP-N-acetylglucosamine--N-acetylmuramyl-(pentapeptide) pyrophosphoryl-undecaprenol N-acetylglucosamine transferase [K02563; EC 2.4.1.227]

Name of this pathway: Vancomycin resistance - Bartonella harrusi
KEGG pathway bhar01502
Class: Human Diseases > Drug resistance: antimicrobial
